A KEGG organism pathway
Organism: Streptococcus merionis (Prokaryotes > Bacteria > Bacilli > Streptococcus)
The steps and any description are KEGG's general ones. This genome's genes are matched to them by orthology.

[Reactions]
Acetyl-CoA <=> Acetoacetyl-CoA. 2 Acetyl-CoA <=> CoA + Acetoacetyl-CoA (R00238, EC 2.3.1.9). Catalysed by acetyl-CoA C-acetyltransferase: thlA (SAMEA4412692_0739), SAMEA4412692_0893.
Acetoacetyl-CoA + Acetyl-CoA => (S)-3-Hydroxy-3-methylglutaryl-CoA. (S)-3-Hydroxy-3-methylglutaryl-CoA + CoA <=> Acetyl-CoA + H2O + Acetoacetyl-CoA (R01978, EC 2.3.3.10). Catalysed by hydroxymethylglutaryl-CoA synthase: pksG (SAMEA4412692_0894).
Acetoacetyl-CoA <=> Acetoacetate. Acetoacetyl-CoA + Acetate <=> Acetoacetate + Acetyl-CoA (R01359, EC 2.8.3.8). Catalysed by acetate CoA/acetoacetate CoA-transferase alpha subunit: atoD2 (SAMEA4412692_0740); acetate CoA/acetoacetate CoA-transferase beta subunit: atoA2 (SAMEA4412692_0741).
Propan-2-ol <=> Acetone. Propan-2-ol + NAD+ <=> Acetone + NADH + H+ (R10703, EC 1.1.1.-). Catalysed by alcohol dehydrogenase: adh2 (SAMEA4412692_1750).
Pyruvate => Acetyl-CoA. Acetyl-CoA + Formate <=> CoA + Pyruvate (R00212, EC 2.3.1.54). Catalysed by formate C-acetyltransferase: pfl (SAMEA4412692_2237).
Pyruvate => Acetyl-CoA. 2 Reduced ferredoxin + Acetyl-CoA + CO2 + 2 H+ <=> 2 Oxidized ferredoxin + Pyruvate + CoA (R01196, EC 1.2.7.1). Catalysed by pyruvate-ferredoxin/flavodoxin oxidoreductase: porA (SAMEA4412692_2084).
Butanal => Butanoyl-CoA. Butanal + CoA + NAD+ <=> Butanoyl-CoA + NADH + H+ (R01172, EC 1.2.1.10). Catalysed by acetaldehyde dehydrogenase (acetylating): adhE_2 (SAMEA4412692_0343), sucD (SAMEA4412692_2068), adhE_4 (SAMEA4412692_2079); acetaldehyde dehydrogenase / alcohol dehydrogenase: adhE_3 (SAMEA4412692_1749).
Butanoyl-CoA <=> Butanoic acid. Butanoyl-CoA + Acetate <=> Butanoic acid + Acetyl-CoA (R01179, EC 2.8.3.8). Catalysed by acetate CoA/acetoacetate CoA-transferase alpha subunit: atoD2; acetate CoA/acetoacetate CoA-transferase beta subunit: atoA2.
Glutaconyl-1-CoA => Crotonoyl-CoA. Glutaconyl-1-CoA <=> Crotonoyl-CoA + CO2 (R03028, EC 1.3.8.6, 7.2.4.5). Catalysed by carboxybiotin decarboxylase: gcdB (SAMEA4412692_1182); glutaconyl-CoA/methylmalonyl-CoA decarboxylase subunit gamma: gcdC (SAMEA4412692_1183); glutaconyl-CoA/methylmalonyl-CoA decarboxylase subunit delta: SAMEA4412692_1184.

[Compounds on the reference map, across all species]
Pyruvate; Acetyl-CoA; L-Glutamate; 2-Oxoglutarate; Succinate; Succinyl-CoA; Fumarate; Methanol; Butanoyl-CoA; Acetoacetate; Acetone; Succinate semialdehyde; Butanoic acid; Acetoacetyl-CoA; 4-Aminobutanoate; (S)-3-Hydroxy-3-methylglutaryl-CoA; (R)-Malate; Diacetyl; (R)-Acetoin; Crotonoyl-CoA; 4-Hydroxybutanoic acid; (R)-3-Hydroxybutanoate; (S)-3-Hydroxybutanoyl-CoA; Maleic acid; Butanal; (S)-Acetoin; Propan-2-ol; Vinylacetyl-CoA; Glutaconyl-1-CoA; Butanoylphosphate; 2-Hydroxyglutarate; (R,R)-Butane-2,3-diol; (S,S)-Butane-2,3-diol; 2-Hydroxyglutaryl-CoA; (R)-3-Hydroxybutanoyl-CoA; (R)-3-((R)-3-Hydroxybutanoyloxy)butanoate; (S)-2-Acetolactate; 1-Butanol; Poly-beta-hydroxybutyrate; 3-Butynoate; 3-Butyn-1-al; 3-Butyn-1-ol; 4-Hydroxybutyryl-CoA; Methyl acetate; meso-2,3-Butanediol; Propane; Butane

The pathway described above: Butanoate metabolism - Streptococcus merionis
KEGG pathway smen00650
Class: Metabolism > Carbohydrate metabolism

[Related pathways]
Glycolysis / Gluconeogenesis; Citrate cycle (TCA cycle); Alanine, aspartate and glutamate metabolism; Arginine and proline metabolism; Pyruvate metabolism; Vitamin B6 metabolism
